Succinyl-CoA degradation in [Torrubiella] hemipterigena

Class: Ketone metabolism. Proteins placed by automatic annotation (unreviewed entries).

Sub-pathway: acetoacetyl-CoA from succinyl-CoA
Step 1 of 1: 3-oxoacid CoA-transferase (EC 2.8.3.5). Genes: VHEMI07683 (A0A0A1TND0), VHEMI08845 (A0A0A1TPA2)
  a 3-oxo acid + succinyl-CoA = a 3-oxoacyl-CoA + succinate [RHEA:24564]
